MapMan bin: Amino acid metabolism > biosynthesis > aspartate family > aspartate-derived amino acids > methionine > transsulfuration pathway
Species: Zea mays
Database: MapMan bin assignment (PLAZA 5.0)
Identifier: 4.1.2.2.6.1
Parent bin: Amino acid metabolism > biosynthesis > aspartate family > aspartate-derived amino acids > methionine
Child terms with annotated genes: Amino acid metabolism > biosynthesis > aspartate family > aspartate-derived amino acids > methionine > transsulfuration pathway > cystathionine gamma-synthase (4); Amino acid metabolism > biosynthesis > aspartate family > aspartate-derived amino acids > methionine > transsulfuration pathway > cystathionine beta-lyase (1)

Amino acid metabolism > biosynthesis > aspartate family > aspartate-derived amino acids > methionine > transsulfuration pathway > cystathionine gamma-synthase (4):
- LOC100191523 (uncharacterized LOC100191523)
- LOC103645417 (probable cystathionine gamma-synthase 2)
- LOC103645418 (probable cystathionine gamma-synthase 2)
- LOC541650 (cystathionine gamma-synthase 1)

Amino acid metabolism > biosynthesis > aspartate family > aspartate-derived amino acids > methionine > transsulfuration pathway > cystathionine beta-lyase (1):
LOC100281708
